Organism: Magnolia biondii
Source: MapMan bin assignment (PLAZA 5.0)

Genes assigned to this bin (2):
- MBI06_g17212_MAGBIO
- MBI18_g13203_MAGBIO

MapMan bin: Cell cycle organisation > cytokinesis > phragmoplast disassembly > Katanin ATP-dependent microtubule severing complex > regulatory component
Identifier: 13.4.4.2.2
Parent bin: Cell cycle organisation > cytokinesis > phragmoplast disassembly > Katanin ATP-dependent microtubule severing complex
